A KEGG organism pathway
Organism: Pseudomonas cremoricolorata (Prokaryotes > Bacteria > other Gammaproteobacteria > Pseudomonas)
The steps and any description are KEGG's general ones. This genome's genes are matched to them by orthology.

Reactions
  D-Glucose 1-phosphate => dTDP-glucose. dTTP + D-Glucose 1-phosphate <=> Diphosphate + dTDP-glucose (R02328, EC 2.7.7.24). Catalysed by glucose-1-phosphate thymidylyltransferase: LK03_11950.
  dTDP-glucose => dTDP-4-oxo-6-deoxy-D-glucose. dTDP-glucose <=> dTDP-4-oxo-6-deoxy-D-glucose + H2O (R06513, EC 4.2.1.46). Catalysed by dTDP-glucose 4,6-dehydratase: LK03_11940.

Compounds on the reference map, across all species
D-Glucose 1-phosphate; dTDP-glucose; dTDP-4-amino-4,6-dideoxy-D-glucose; Acarbose; dTDP-4-oxo-6-deoxy-D-glucose; Validamycin A; 2-epi-5-epi-Valiolone; 2-epi-5-epi-Valiolone 7-phosphate; 5-epi-Valiolone 7-phosphate; 5-epi-Valiolone; 2-Keto-5-epi-valiolone; Valienone; Valienone 7-phosphate; Salbostatin; Cetoniacytone A; Validoxylamine A; alpha-D-Sedoheptulopyranose 7-phosphate; Acarbose 7IV-phosphate; 5-epi-Valiolol 7-phosphate; 1-epi-Valienol 7-phosphate; 1,7-Diphospho-1-epi-valienol; NDP-1-epi-valienol 7-phosphate; dTDP-acarviose-7-phosphate; 1-epi-Valienol 1-phosphate; NDP-1-epi-valienol; Salbostatin 6'-phosphate; Validamine 7-phosphate; Validone 7-phosphate; Validoxylamine A 7'-phosphate; 2-Amino-5-epi-valiolone; 2-Aminovalienone; Cetoniacytone B; Validamycin B; Valienol 1-phosphate; GDP-valienol; Valienol 7-phosphate

This pathway is Acarbose and validamycin biosynthesis - Pseudomonas cremoricolorata.
KEGG pathway psw00525
Class: Metabolism > Biosynthesis of other secondary metabolites

Related pathways
  Pentose phosphate pathway; Amino sugar and nucleotide sugar metabolism
